Organism: Fragaria vesca subsp. Vesca
Source: Fvesca_vescaCyc enzyme list, placed on PMN pathways by enzyme name (computationally predicted pathway/genome database)

Reactions in order:
1. L-phenylalanine => trans-cinnamate + ammonium (EC 4.3.1.25, 4.3.1.24)
   enzyme: phenylalanine ammonia-lyase, encoded by FvH4_7g19130, FvH4_6g16060
2. H+ + trans-cinnamate + dioxygen + NADPH => H2O + NADP+ + 4-coumarate (EC 1.14.13.11)
   enzyme: cinnamate 4-hydroxylase, encoded by FvH4_3g40570, FvH4_4g06180

Genes (4): FvH4_7g19130, FvH4_6g16060, FvH4_3g40570, FvH4_4g06180

This is the pathway phenylpropanoid biosynthesis, initial reactions

Identifier: PWY1F-467
Pathway class: Cinnamate Biosynthesis
Part of: superpathway of scopolin and esculin biosynthesis
Linked pathways: 4-coumarate -> free phenylpropanoid acid biosynthesis -> phenylpropanoid biosynthesis -> flavonoid biosynthesis
Evidence in the reference record: experimental
References: PMID 15276452, 9449848, 9235908

Summary (from the reference record of this pathway):
The enzyme catalyzing the reaction from phenylalanin to trans-cinnamate, i.e. phenylalanine ammonia-lyase (PAL) has been characterized in Arabidopsis thaliana [PMID 15276452]. The next step is catalyzed by a cytochrome P450 dependent monooxygenase, i.e. cinnamate-4-hydroxylase that has been found together with its corresponding reductase in Arabidopsis. Its molecular function has been confirmed as recombinant proteins in yeast [PMID 9449848] [PMID 9235908]. Coumarate is a branching compound that gives rise to a variety of secondary compounds such as flavonoids, stilbenes and lignin.
